Cytoskeleton organisation > microtubular network > microtubule Tubulin heterodimer formation > gamma-Tubulin Ring Complex (gamma-TuRC) > component GCP2
Anthoceros agrestis, MapMan bin assignment (PLAZA 5.0)

Identifier: 20.1.2.1.2
Parent bin: Cytoskeleton organisation > microtubular network > microtubule Tubulin heterodimer formation > gamma-Tubulin Ring Complex (gamma-TuRC)

Genes assigned to this bin (1):
- AagrBONN_evm.TU.Sc2ySwM_228.1094
